Redox homeostasis > ascorbate-based redox regulation > ascorbate metabolism > L-gulose and D-gluconorate biosynthesis pathways > L-gulono-1,4-lactone oxidase (GULLO)
Hordeum vulgare, MapMan bin assignment (PLAZA 5.0)

Identifier: 10.5.6.2.1
Parent bin: Redox homeostasis > ascorbate-based redox regulation > ascorbate metabolism > L-gulose and D-gluconorate biosynthesis pathways

Genes assigned to this bin (11):
- Horvu_MOREX_1H01G388400
- Horvu_MOREX_6H01G092600
- Horvu_MOREX_7H01G284100
- Horvu_MOREX_5H01G493300
- Horvu_MOREX_3H01G669000
- Horvu_MOREX_2H01G035800
- Horvu_MOREX_3H01G625800
- Horvu_MOREX_4H01G542600
- Horvu_MOREX_6H01G195700
- Horvu_MOREX_1H01G133800
- Horvu_MOREX_7H01G432600
